MapMan bin: Protein modification > phosphorylation > CAMK protein kinase superfamily > protein kinase (CDPK)
Species: Fragaria vesca
Database: MapMan bin assignment (PLAZA 5.0)
Identifier: 18.4.5.4
Parent bin: Protein modification > phosphorylation > CAMK protein kinase superfamily

Genes assigned to this bin (17):
- FvH4_1g11780
- FvH4_2g11790
- FvH4_2g16880
- FvH4_2g38010
- FvH4_3g02130
- FvH4_3g22730
- FvH4_3g27800
- FvH4_3g28740
- FvH4_4g11140
- FvH4_5g03610
- FvH4_5g15720
- FvH4_6g11340
- FvH4_6g20840
- FvH4_6g21020
- FvH4_6g23540
- FvH4_6g35360
- FvH4_7g05490
